Arginine and proline metabolism - Rhodoferax sp. WC2427
KEGG pathway rhof00330
Organism: Rhodoferax sp. WC2427 (Prokaryotes > Bacteria > Betaproteobacteria > Rhodoferax)
Derived from the reference map by orthology, which does not show that the pathway is active here.
Class: Metabolism > Amino acid metabolism

## Proline biosynthesis, glutamate => proline (module M00015, complete in this genome)
Step 1: L-Glutamate => L-Glutamyl 5-phosphate. ATP + L-Glutamate <=> ADP + L-Glutamyl 5-phosphate (R00239, EC 2.7.2.11). Catalysed by glutamate 5-kinase: proB (AB3G31_16560).
Step 2: L-Glutamyl 5-phosphate => L-Glutamate 5-semialdehyde. L-Glutamate 5-semialdehyde + Orthophosphate + NADP+ <=> L-Glutamyl 5-phosphate + NADPH + H+ (R03313, EC 1.2.1.41). Catalysed by glutamate-5-semialdehyde dehydrogenase: AB3G31_20265.
Step 3: L-Glutamate 5-semialdehyde <=> (S)-1-Pyrroline-5-carboxylate. L-Glutamate 5-semialdehyde <=> (S)-1-Pyrroline-5-carboxylate + H2O (R03314). Non-enzymatic.
Step 4: (S)-1-Pyrroline-5-carboxylate <=> L-Proline. L-Proline + NADP+ <=> (S)-1-Pyrroline-5-carboxylate + NADPH + H+ (R01251, EC 1.5.1.2). Catalysed by pyrroline-5-carboxylate reductase: proC (AB3G31_21490).

## Proline degradation, proline => glutamate (module M00970, complete in this genome)
Step 1: L-Proline => (S)-1-Pyrroline-5-carboxylate. L-Proline + Quinone <=> (S)-1-Pyrroline-5-carboxylate + Hydroquinone (R01253, EC 1.5.5.2). Catalysed by RHH-type transcriptional regulator, proline utilization regulon repressor / proline dehydrogenase / delta 1-pyrroline-5-carboxylate dehydrogenase: AB3G31_16835, AB3G31_20785.
Step 2: (S)-1-Pyrroline-5-carboxylate <=> L-Glutamate 5-semialdehyde. L-Glutamate 5-semialdehyde <=> (S)-1-Pyrroline-5-carboxylate + H2O (R03314). Non-enzymatic.
Step 3: L-Glutamate 5-semialdehyde => L-Glutamate. L-Glutamate 5-semialdehyde + NADP+ + H2O <=> L-Glutamate + NADPH + H+ (R13148, EC 1.2.1.88). Catalysed by 1-pyrroline-5-carboxylate dehydrogenase: pruA (AB3G31_16860); RHH-type transcriptional regulator, proline utilization regulon repressor / proline dehydrogenase / delta 1-pyrroline-5-carboxylate dehydrogenase: AB3G31_16835, AB3G31_20785.

## Polyamine biosynthesis, arginine => agmatine => putrescine => spermidine (module M00133, partly present)
Step 1: L-Arginine => Agmatine. L-Arginine <=> Agmatine + CO2 (R00566, EC 4.1.1.19). Catalysed by arginine decarboxylase: AB3G31_10420.
Step 2: Agmatine => Putrescine. Reaction R01157. No gene is listed for this step.
Step 3: New starting compound: S-Adenosyl-L-methionine => S-Adenosylmethioninamine. S-Adenosyl-L-methionine + H+ <=> S-Adenosylmethioninamine + CO2 (R00178, EC 4.1.1.50). Catalysed by S-adenosylmethionine decarboxylase: AB3G31_16290.
Step 4: S-Adenosylmethioninamine + Putrescine => Spermidine. S-Adenosylmethioninamine + Putrescine <=> 5'-Methylthioadenosine + Spermidine (R01920, EC 2.5.1.16). Catalysed by spermidine synthase: AB3G31_06140, AB3G31_03790.

## Further reactions
  (S)-1-Pyrroline-5-carboxylate <=> L-Proline. L-Proline + NAD+ <=> (S)-1-Pyrroline-5-carboxylate + NADH + H+ (R01248, EC 1.5.1.2). Catalysed by pyrroline-5-carboxylate reductase: proC.
  L-Arginine => L-Ornithine. L-Arginine + H2O <=> L-Ornithine + Urea (R00551, EC 3.5.3.1). Catalysed by arginase: rocF (AB3G31_20795).
  4-Guanidinobutanal => 4-Guanidinobutanoate. 4-Guanidinobutanal + NAD+ + H2O <=> 4-Guanidinobutanoate + NADH + H+ (R03177, EC 1.2.1.54). Catalysed by 4-guanidinobutyraldehyde dehydrogenase / NAD-dependent aldehyde dehydrogenase: AB3G31_13370, AB3G31_21245.
  4-Aminobutyraldehyde => 4-Aminobutanoate. 4-Aminobutyraldehyde + NAD+ + H2O <=> 4-Aminobutanoate + NADH + H+ (R02549, EC 1.2.1.19, 1.2.1.-). Catalysed by aminobutyraldehyde dehydrogenase: AB3G31_09435; 4-guanidinobutyraldehyde dehydrogenase / NAD-dependent aldehyde dehydrogenase: AB3G31_13370, AB3G31_21245.
  Putrescine => 4-Aminobutyraldehyde. Putrescine + Pyruvate <=> 4-Aminobutyraldehyde + L-Alanine (R08714, EC 2.6.1.113). Catalysed by putrescine---pyruvate transaminase: AB3G31_13395.
  Creatinine <=> Creatine. Creatinine + H2O <=> Creatine (R01884, EC 3.5.2.10). Catalysed by creatinine amidohydrolase: AB3G31_02175.
  Creatinine => N-Methylhydantoin. Creatinine + H2O <=> N-Methylhydantoin + Ammonia (R02922, EC 3.5.4.21). Catalysed by cytosine/creatinine deaminase: AB3G31_07220, AB3G31_11375.
  L-Glutamate 5-semialdehyde => L-Glutamate. L-Glutamate 5-semialdehyde + NAD+ + H2O <=> L-Glutamate + NADH + H+ (R00245, EC 1.2.1.88). Catalysed by 1-pyrroline-5-carboxylate dehydrogenase: pruA; RHH-type transcriptional regulator, proline utilization regulon repressor / proline dehydrogenase / delta 1-pyrroline-5-carboxylate dehydrogenase: AB3G31_16835, AB3G31_20785.
  (S)-1-Pyrroline-5-carboxylate => L-Glutamate. (S)-1-Pyrroline-5-carboxylate + NAD+ + 2 H2O <=> L-Glutamate + NADH + H+ (R00707, EC 1.2.1.88). Catalysed by 1-pyrroline-5-carboxylate dehydrogenase: pruA; RHH-type transcriptional regulator, proline utilization regulon repressor / proline dehydrogenase / delta 1-pyrroline-5-carboxylate dehydrogenase: AB3G31_16835, AB3G31_20785.
  L-Proline => Hydroxyproline. L-Proline + 2-Oxoglutarate + Oxygen <=> Hydroxyproline + Succinate + CO2 (R01252, EC 1.14.11.2). Catalysed by prolyl 4-hydroxylase: AB3G31_16085.
  L-1-Pyrroline-3-hydroxy-5-carboxylate => Hydroxyproline. Hydroxyproline + NAD+ <=> L-1-Pyrroline-3-hydroxy-5-carboxylate + NADH + H+ (R03291, EC 1.5.1.2). Catalysed by pyrroline-5-carboxylate reductase: proC.
  L-1-Pyrroline-3-hydroxy-5-carboxylate => Hydroxyproline. Hydroxyproline + NADP+ <=> L-1-Pyrroline-3-hydroxy-5-carboxylate + NADPH + H+ (R03293, EC 1.5.1.2). Catalysed by pyrroline-5-carboxylate reductase: proC.
  L-4-Hydroxyglutamate semialdehyde => L-erythro-4-Hydroxyglutamate. L-erythro-4-Hydroxyglutamate + NADH + H+ <=> L-4-Hydroxyglutamate semialdehyde + NAD+ + H2O (R05051, EC 1.2.1.88). Catalysed by 1-pyrroline-5-carboxylate dehydrogenase: pruA; RHH-type transcriptional regulator, proline utilization regulon repressor / proline dehydrogenase / delta 1-pyrroline-5-carboxylate dehydrogenase: AB3G31_16835, AB3G31_20785.
  L-erythro-4-Hydroxyglutamate => (4R)-4-Hydroxy-2-oxoglutarate. D-Aspartate + (4R)-4-Hydroxy-2-oxoglutarate <=> Oxaloacetate + L-erythro-4-Hydroxyglutamate (R05053, EC 2.6.1.21). Catalysed by D-alanine transaminase: AB3G31_20975.
  L-1-Pyrroline-3-hydroxy-5-carboxylate => L-erythro-4-Hydroxyglutamate. L-1-Pyrroline-3-hydroxy-5-carboxylate + NAD+ + 2 H2O <=> L-erythro-4-Hydroxyglutamate + NADH + H+ (R04444, EC 1.2.1.88). Catalysed by 1-pyrroline-5-carboxylate dehydrogenase: pruA; RHH-type transcriptional regulator, proline utilization regulon repressor / proline dehydrogenase / delta 1-pyrroline-5-carboxylate dehydrogenase: AB3G31_16835, AB3G31_20785.
  L-1-Pyrroline-3-hydroxy-5-carboxylate => L-erythro-4-Hydroxyglutamate. L-1-Pyrroline-3-hydroxy-5-carboxylate + NADP+ + 2 H2O <=> L-erythro-4-Hydroxyglutamate + NADPH + H+ (R04445, EC 1.2.1.88). Catalysed by 1-pyrroline-5-carboxylate dehydrogenase: pruA; RHH-type transcriptional regulator, proline utilization regulon repressor / proline dehydrogenase / delta 1-pyrroline-5-carboxylate dehydrogenase: AB3G31_16835, AB3G31_20785.
  L-Proline <=> D-Proline (R01255, EC 5.1.1.4). Catalysed by proline racemase: lhpH (AB3G31_06130).
  1-Pyrroline-2-carboxylate => L-Proline. L-Proline + NAD+ <=> 1-Pyrroline-2-carboxylate + NADH + H+ (R01246, EC 1.5.1.1). Catalysed by 1-piperideine-2-carboxylate/1-pyrroline-2-carboxylate reductase [NAD(P)H]: AB3G31_06135.
  1-Pyrroline-2-carboxylate => L-Proline. L-Proline + NADP+ <=> 1-Pyrroline-2-carboxylate + NADPH + H+ (R01249, EC 1.5.1.1). Catalysed by 1-piperideine-2-carboxylate/1-pyrroline-2-carboxylate reductase [NAD(P)H]: AB3G31_06135.
  L-Ornithine <=> L-Proline. L-Ornithine <=> L-Proline + Ammonia (R00671, EC 4.3.1.12). Catalysed by ornithine cyclodeaminase: AB3G31_20800.
  Peptide => L-Proline. Peptide + H2O <=> L-Proline + Peptide (R00135, EC 3.4.11.5). Catalysed by proline iminopeptidase: pip (AB3G31_06075).

## Modules complete in this genome
  Proline biosynthesis, glutamate => proline (M00015)
  Proline degradation, proline => glutamate (M00970)
